One subsystem of EMBL GEMs Jonesia quinghaiensis DSM 15701, a genome-scale metabolic model of Jonesia quinghaiensis DSM 15701: 11 reactions and 8 genes.
The model file names no subsystems; reactions are grouped by the subsystem or pathway that their identifiers have in BiGG, VMH, KEGG or MetaCyc, so a group may be only a fragment of its pathway.

reaction | equation | compartment | EC | gene rule | PMID
Folate reductase | Nicotinamide adenine dinucleotide phosphate - reduced + Folate → 7,8-Dihydrofolate + Nicotinamide adenine dinucleotide phosphate | cytosol | 1.5.1.3 | WP_051196691.1 | -
Glycolaldehyde dehydrogenase | Glycolaldehyde + H2O + Nicotinamide adenine dinucleotide → Glycolate + 2 H+ + Nicotinamide adenine dinucleotide - reduced | cytosol | 1.2.1.21 | WP_029068306.1 | -
2-amino-4-hydroxy-6-hydroxymethyldihydropteridine diphosphokinase | ATP + 2 Amino 4 hydroxy 6 hydroxymethyl 7 8 dihydropteridine → AMP + H+ + 2 Amino 4 hydroxy 6 hydroxymethyl 7 8 dihydropteridine diphosphate | cytosol | - | WP_084618048.1 | -
Dihydropteroate synthase | 4-Aminobenzoate + 2 Amino 4 hydroxy 6 hydroxymethyl 7 8 dihydropteridine diphosphate → Dihydropteroate + Diphosphate | cytosol | 2.5.1.15 | WP_051196724.1 or WP_084618046.1 | -
Methylenetetrahydrofolate dehydrogenase (NADP) | 5,10-Methylenetetrahydrofolate + Nicotinamide adenine dinucleotide phosphate ⇌ 5,10-Methenyltetrahydrofolate + Nicotinamide adenine dinucleotide phosphate - reduced | cytosol | 1.5.1.5 | WP_029068544.1 | -
Methenyltetrahydrofolate cyclohydrolase | H2O + 5,10-Methenyltetrahydrofolate ⇌ 10-Formyltetrahydrofolate + H+ | cytosol | 3.5.4.9 | WP_029068544.1 | -
Formyltetrahydrofolate deformylase | 10-Formyltetrahydrofolate + H2O → Formate + H+ + 5,6,7,8-Tetrahydrofolate | cytosol | 3.5.1.10 | WP_029068539.1 | -
Methylenetetrahydrofolate dehydrogenase  NAD | 5,10-Methylenetetrahydrofolate + Nicotinamide adenine dinucleotide → 5,10-Methenyltetrahydrofolate + Nicotinamide adenine dinucleotide - reduced | cytosol | 1.5.1.15 | WP_029068544.1 | -
5,10-methylenetetrahydrofolate reductase (NADH) | 2 H+ + 5,10-Methylenetetrahydrofolate + Nicotinamide adenine dinucleotide - reduced → 5-Methyltetrahydrofolate + Nicotinamide adenine dinucleotide | cytosol | 1.5.1.20 | WP_029067844.1 | -
5,10-methylenetetrahydrofolate reductase (NADH) | H+ + 5,10-Methylenetetrahydrofolate + Nicotinamide adenine dinucleotide - reduced → 5-Methyltetrahydrofolate + Nicotinamide adenine dinucleotide | cytosol | 1.5.1.20 | WP_029067844.1 | -
5 10 methylenetetrahydrofolatereductase  NADPH | 2 H+ + 5,10-Methylenetetrahydrofolate + Nicotinamide adenine dinucleotide phosphate - reduced → 5-Methyltetrahydrofolate + Nicotinamide adenine dinucleotide phosphate | cytosol | 1.5.1.20 | WP_029067844.1 | -

Subsystem: Folate Metabolism